Hydrogen sulfide biosynthesis in Thalassospira mesophila

Class: Sulfur metabolism. Proteins placed by automatic annotation (unreviewed entries).

Sub-pathway: sulfite from sulfate
Step 1 of 3: sulfate adenylyltransferase (EC 2.7.7.4). Genes: cysD (TMES_20005, A0A1Y2KVX7)
  sulfate + ATP + H(+) = adenosine 5'-phosphosulfate + diphosphate [RHEA:18133]
Step 1 of 3: sulfate adenylyltransferase (EC 2.7.7.4); adenylyl-sulfate kinase (EC 2.7.1.25). Genes: cysC (TMES_20010, A0A1Y2KVL9)
  sulfate + ATP + H(+) = adenosine 5'-phosphosulfate + diphosphate [RHEA:18133]
  adenosine 5'-phosphosulfate + ATP = 3'-phosphoadenylyl sulfate + ADP + H(+) [RHEA:24152]
